Organism: Arsukibacterium ikkense. Proteins placed by automatic annotation (unreviewed entries).

Sub-pathway: 7,8-dihydroneopterin triphosphate from GTP
Step 1 of 1: GTP cyclohydrolase I (EC 3.5.4.16). Genes: folE (WG68_16895, A0A0M2V197)
  GTP + H2O = 7,8-dihydroneopterin 3'-triphosphate + formate + H(+) [RHEA:17473]

Pathway: 7,8-dihydroneopterin triphosphate biosynthesis (cofactor biosynthesis) in Arsukibacterium ikkense.
